Organism: Thermomonas hydrothermalis. Proteins placed by automatic annotation (unreviewed entries).

Sub-pathway: L-cysteine from L-serine
Step 2 of 2: cysteine synthase (EC 2.5.1.47). Genes: SAMN02745204_00060 (A0A1M4S5N1)
  O-acetyl-L-serine + hydrogen sulfide = L-cysteine + acetate [RHEA:14829]

Pathway: L-cysteine biosynthesis (amino-acid biosynthesis) in Thermomonas hydrothermalis.
